Clusters of the STRING functional association network
Organism: Ralstonia insidiosa
Each line gives the genes, then the name.

ACS15_0220, ACS15_0222, ACS15_0272, ACS15_0596, ACS15_0787, ACS15_0935, ACS15_0959, ACS15_1049, ACS15_1092, ACS15_1155, ACS15_1162, ACS15_1166, ACS15_1192, ACS15_1562, ACS15_1646, ACS15_1741, ACS15_1958, ACS15_2311, ACS15_2475, ACS15_2573, ACS15_2854, ACS15_3079, ACS15_3134, ACS15_3476, ACS15_3481, ACS15_4182, ACS15_4184, ACS15_4185, ACS15_5545 -> Mixed, incl. Bacterial collagen-like protein, middle domain, and Peptidoglycan binding
ACS15_0220, ACS15_0222, ACS15_0272, ACS15_0596, ACS15_0787, ACS15_0935, ACS15_1049, ACS15_1092, ACS15_1155, ACS15_1162, ACS15_1166, ACS15_1192, ACS15_1562, ACS15_1741, ACS15_1958, ACS15_2311, ACS15_2475, ACS15_2854, ACS15_3134, ACS15_3476, ACS15_3481, ACS15_4185 -> Mostly uncharacterized, incl. Peptidoglycan binding, and Molecular adaptor activity
ACS15_0272, ACS15_0596, ACS15_0787, ACS15_0935, ACS15_1049, ACS15_1092, ACS15_1155, ACS15_1162, ACS15_1166, ACS15_1192, ACS15_1562, ACS15_1741, ACS15_1958, ACS15_2311, ACS15_3134, ACS15_3476, ACS15_4185 -> Mixed, incl. Peptidoglycan binding, and Molecular adaptor activity
ACS15_0596, ACS15_0787, ACS15_1049, ACS15_1166, ACS15_1192, ACS15_1562, ACS15_1741, ACS15_1958, ACS15_3134, ACS15_3476 -> Mixed, incl. Peptidoglycan binding, and Virulence factor membrane-bound polymerase, C-terminal
ACS15_0787, ACS15_1049, ACS15_1166, ACS15_1562, ACS15_1741 -> Mixed, incl. Molecular adaptor activity, and Molecular transducer activity
ACS15_0935, ACS15_1092, ACS15_1155, ACS15_1162, ACS15_2311 -> Mixed, incl. PIN domain, and Molecular adaptor activity
aspS, alaS, valS, hisS, serS -> tRNA synthetase class II core domain (G, H, P, S and T), and DHHA1 domain
ACS15_0220, ACS15_0222, ACS15_2475, ACS15_2854, ACS15_3481 -> Mixed, incl. TM2 domain, and Acetyltransferase (GNAT) family
ACS15_1646, ACS15_2573, ACS15_3079, ACS15_4182, ACS15_5545 -> Bacterial collagen-like protein, middle domain, and POTRA domain, ShlB-type
ACS15_0301, ACS15_2339, ACS15_2626, ACS15_2627, ACS15_3596, ACS15_5333 -> Mixed, incl. Surface antigen D15-like, and Cation/H+ exchanger
ACS15_0600, ACS15_0601, ACS15_0602, ACS15_0605, ACS15_0606, ACS15_0607 -> Mixed, incl. AzlC protein, and SnoaL-like domain
gspG, ACS15_3493, ACS15_3494, ACS15_3495, ACS15_3496, ACS15_3498, ACS15_3499, ACS15_3500, ACS15_4993, ACS15_4994, ACS15_4995, ACS15_4996 -> Protein secretion by the type II secretion system
gspG, ACS15_3493, ACS15_3494, ACS15_3495, ACS15_3496 -> Prokaryotic N-terminal methylation site
ACS15_0468, ACS15_2857, ACS15_3048, ACS15_3049, ACS15_3050 -> Mixed, incl. Barstar-like superfamily, and Protein serine/threonine kinase activity
ACS15_0630, glnS, gatC, gatA, gatB -> glutaminyl-tRNA synthase (glutamine-hydrolyzing) activity, and Ribosomal protein L25/Gln-tRNA synthetase, N-terminal
ACS15_1074, ACS15_1075, ACS15_1076, ACS15_1078, ACS15_1079, ACS15_1080, ACS15_1081, ACS15_1082, ACS15_1083, ACS15_1084 -> Mixed, incl. LOG family, and UDP-2,3-diacylglucosamine hydrolase LpxH-like
ACS15_1080, ACS15_1081, ACS15_1082, ACS15_1083, ACS15_1084 -> Mixed, incl. Lipase activity, and Sigma-70, region 4
ACS15_1074, ACS15_1075, ACS15_1076, ACS15_1078, ACS15_1079 -> Mixed, incl. LOG family, and UDP-2,3-diacylglucosamine hydrolase LpxH-like
ACS15_0085, ACS15_0237, ACS15_0365, ACS15_0781, ACS15_1029, ACS15_1030, ACS15_1762, ACS15_1783, ACS15_1924, ACS15_1955, ACS15_2113, ACS15_2176, ACS15_2177, ACS15_2336, ACS15_2558, ACS15_2559, ACS15_2560, ACS15_2561, ACS15_2562, ACS15_2563, ACS15_2564, ACS15_2909, ACS15_3014, ACS15_3015, ACS15_3016, ACS15_3017, ACS15_3018, ACS15_3019, ACS15_3071, ACS15_3522, ACS15_3582, ACS15_3665, cqsA, ACS15_4008, ACS15_4108, ACS15_4175, ACS15_4181, ACS15_4325, ACS15_4501, ACS15_4870, ACS15_5416, ACS15_5457, ACS15_5647 -> Mixed, incl. Extracellular polysaccharide metabolic process, and PD-(D/E)XK nuclease superfamily
ACS15_0085, ACS15_0781, ACS15_1783, ACS15_2176, ACS15_2177, ACS15_2558, ACS15_2559, ACS15_2560, ACS15_2561, ACS15_2562, ACS15_2563, ACS15_2564, ACS15_2909, ACS15_3014, ACS15_3015, ACS15_3016, ACS15_3017, ACS15_3018, ACS15_3019, ACS15_3522, ACS15_3582, ACS15_3665, cqsA, ACS15_4008, ACS15_4108, ACS15_4175, ACS15_4181, ACS15_4501, ACS15_5416, ACS15_5457, ACS15_5647 -> Mixed, incl. Extracellular polysaccharide metabolic process, and PD-(D/E)XK nuclease superfamily
ACS15_0085, ACS15_0781, ACS15_1783, ACS15_2176, ACS15_2177, ACS15_2558, ACS15_2559, ACS15_2560, ACS15_2561, ACS15_2562, ACS15_2563, ACS15_2564, ACS15_2909, ACS15_3014, ACS15_3522, ACS15_3582, ACS15_3665, ACS15_4108, ACS15_4175, ACS15_4181, ACS15_4501, ACS15_5416, ACS15_5457, ACS15_5647 -> Mixed, incl. Extracellular polysaccharide metabolic process, and PD-(D/E)XK nuclease superfamily
ACS15_0085, ACS15_0781, ACS15_1783, ACS15_2176, ACS15_2177, ACS15_2909, ACS15_3014, ACS15_3582, ACS15_3665, ACS15_4108, ACS15_4175, ACS15_4181, ACS15_4501, ACS15_5416, ACS15_5457, ACS15_5647 -> Mostly uncharacterized, incl. PD-(D/E)XK nuclease superfamily, and Rhomboid family
ACS15_0085, ACS15_0781, ACS15_2176, ACS15_2177, ACS15_2909, ACS15_3014, ACS15_3665, ACS15_4175, ACS15_4501, ACS15_5457, ACS15_5647 -> Mixed, incl. PD-(D/E)XK nuclease superfamily, and Rhomboid family
ACS15_2176, ACS15_2177, ACS15_2909, ACS15_3665, ACS15_5457 -> PD-(D/E)XK nuclease superfamily, and Rhomboid family
ACS15_1783, ACS15_3582, ACS15_4108, ACS15_4181, ACS15_5416 -> Mixed, incl. Leucine binding, and Transcription regulator LuxR, C-terminal
ACS15_2558, ACS15_2559, ACS15_2560, ACS15_2561, ACS15_2562 -> Extracellular polysaccharide metabolic process
ACS15_3015, ACS15_3016, ACS15_3017, ACS15_3018, ACS15_3019 -> Methyltransferase domain 25, and Signal transduction histidine kinase, dimerisation/phosphoacceptor domain
pth, tilS, ychF, prfA, prmC -> Mixed, incl. PP-loop family, and Methyltransferase HemK-like
ACS15_0365, ACS15_1029, ACS15_1030, ACS15_1924, ACS15_2113, ACS15_2336, ACS15_3071 -> Mixed, incl. Dynamin family, and Protein serine/threonine phosphatase activity
ACS15_2116, ACS15_2117, ACS15_2118, ACS15_2119, ACS15_2120 -> Mixed, incl. Nitrous oxide reductase, N-terminal, and MoaB/Mog domain
ACS15_0205, ACS15_0206, ACS15_0261, lolB, ACS15_0362, ACS15_0375, lptA, ACS15_0377, ACS15_0456, lptD, surA, ACS15_1286, yfiO, yaeT, ACS15_1981, dsbB, ACS15_1985, ACS15_2124, yfgL, ACS15_2149, ACS15_2255, lolD, ACS15_2285, ACS15_2286, recJ, ACS15_2288, ACS15_2289, ACS15_2429, lapB, ACS15_2497, lolA, ACS15_2657, ACS15_2658, ACS15_2882, ACS15_2911, lptE, bamE, ACS15_3198, ACS15_3284, ACS15_3285, ACS15_3800, ACS15_3801, ACS15_3802, ACS15_3803, ACS15_4100 -> Mixed, incl. Gram-negative-bacterium-type cell outer membrane assembly, and Lipoprotein localization
ACS15_0205, ACS15_0206, ACS15_0261, lolB, ACS15_0362, ACS15_0375, lptA, ACS15_0377, ACS15_0456, lptD, surA, ACS15_1286, yfiO, yaeT, ACS15_2124, yfgL, ACS15_2149, ACS15_2255, lolD, ACS15_2285, ACS15_2286, recJ, ACS15_2288, ACS15_2289, ACS15_2429, lapB, ACS15_2497, lolA, ACS15_2657, ACS15_2658, ACS15_2882, ACS15_2911, lptE, bamE, ACS15_3284, ACS15_3285, ACS15_4100 -> Mixed, incl. Gram-negative-bacterium-type cell outer membrane assembly, and Lipoprotein localization
ACS15_0205, ACS15_0206, ACS15_0261, lolB, ACS15_0362, ACS15_0375, lptA, ACS15_0377, ACS15_0456, lptD, surA, ACS15_1286, yfiO, yaeT, ACS15_2124, yfgL, ACS15_2149, ACS15_2255, ACS15_2429, lapB, ACS15_2497, ACS15_2657, ACS15_2658, ACS15_2882, ACS15_2911, lptE, bamE, ACS15_3284, ACS15_3285, ACS15_4100 -> Mixed, incl. Gram-negative-bacterium-type cell outer membrane assembly, and Permease LptG/LptF-related
ACS15_0205, ACS15_0206, lolB, ACS15_0362, ACS15_0375, lptA, ACS15_0377, ACS15_0456, lptD, surA, yfiO, yaeT, yfgL, ACS15_2149, ACS15_2255, ACS15_2429, lapB, ACS15_2497, ACS15_2657, ACS15_2658, ACS15_2882, ACS15_2911, lptE, bamE, ACS15_4100 -> Mixed, incl. Gram-negative-bacterium-type cell outer membrane assembly, and Permease LptG/LptF-related
ACS15_0375, lptA, ACS15_0377, lptD, surA, yfiO, yaeT, yfgL, ACS15_2149, ACS15_2255, ACS15_2429, ACS15_2657, ACS15_2658, ACS15_2882, lptE, bamE -> Gram-negative-bacterium-type cell outer membrane assembly, and Permease LptG/LptF-related
lptD, surA, yfiO, yaeT, yfgL, ACS15_2149, ACS15_2255, ACS15_2429, ACS15_2882, lptE, bamE -> Gram-negative-bacterium-type cell outer membrane assembly, and POTRA domain
yfiO, yaeT, yfgL, ACS15_2149, ACS15_2255, bamE -> Gram-negative-bacterium-type cell outer membrane assembly
ACS15_0375, lptA, ACS15_0377, ACS15_2657, ACS15_2658 -> Permease LptG/LptF-related, and Lipopolysaccharide transport
ACS15_0205, ACS15_0206, lolB, ACS15_0362, ACS15_0456, ACS15_2911, ACS15_4100 -> Mixed, incl. AsmA-like C-terminal region, and SPOR domain
ACS15_0261, ACS15_1286, ACS15_2124, ACS15_3284, ACS15_3285 -> Mixed, incl. RNA capping, and Regulation of protein catabolic process
